guanosine ribonucleotides de novo biosynthesis in Desmarestia herbacea
Subsystem of 16bestgem Desmarestia herbacea MALE, a genome-scale metabolic model of Desmarestia herbacea. It holds 4 reactions and 29 genes.

1. nucleoside diphosphate kinase (GDPKIN-RXN)
   ATP + GDP => ADP + GTP  (cytosol)
   Genes: (D_herbacea_M_contig298_7952_1 and D_herbacea_M_contig343_9076_1) or (D_herbacea_M_contig416_10547_1) or (D_herbacea_M_contig38_9689_1) or (D_herbacea_M_contig107_722_1 and D_herbacea_M_contig85_15380_1 and D_herbacea_M_contig503_12003_1 and D_herbacea_M_contig755_14642_1) or (D_herbacea_M_contig5_11907_1 and D_herbacea_M_contig372_9581_1) or (D_herbacea_M_contig372_9581_1) or (D_herbacea_M_contig217_5760_1) or (D_herbacea_M_contig107_722_1) or (D_herbacea_M_contig2_4855_1) or (D_herbacea_M_contig298_7952_1) or (D_herbacea_M_contig225_6031_1) or (D_herbacea_M_contig85_15380_1) or (D_herbacea_M_contig125_1720_1) or (D_herbacea_M_contig755_14642_1) or (D_herbacea_M_contig343_9076_1) or (D_herbacea_M_contig5_11907_1) or (D_herbacea_M_contig143_2584_1) or (D_herbacea_M_contig503_12003_1) or (D_herbacea_M_contig107_724_1) or (D_herbacea_M_contig107_722_1 and D_herbacea_M_contig85_15380_1) or (D_herbacea_M_contig11_917_1) or (D_herbacea_M_contig1_43_1) or (D_herbacea_M_contig107_723_1)

2. IMP:NAD+ oxidoreductase (IMP-DEHYDROG-RXN)
   IMP + H2O + NAD+ <=> XMP + NADH + H+  (cytosol)
   Genes: (D_herbacea_M_contig128_1835_1 and D_herbacea_M_contig42_10613_1) or (D_herbacea_M_contig42_10613_1) or (D_herbacea_M_contig128_1835_1) or (D_herbacea_M_contig176_4065_1) or (D_herbacea_M_contig348_9145_1) or (D_herbacea_M_contig2_5050_1)

3. Xanthosine-5'-phosphate:L-glutamine amido-ligase (AMP-forming) (GMP-SYN-GLUT-RXN)
   XMP + H2O + L-glutamine + ATP => 2 H+ + L-glutamate + GMP + diphosphate + AMP  (cytosol)
   Genes: (D_herbacea_M_contig179_4152_1) or (D_herbacea_M_contig433_10807_1)

4. ATP:(d)GMP phosphotransferase (GUANYL-KIN-RXN)
   ATP + GMP <=> ADP + GDP  (cytosol)
   Genes: (D_herbacea_M_contig80_15054_1 and D_herbacea_M_contig341_9050_1) or (D_herbacea_M_contig117_1336_1) or (D_herbacea_M_contig341_9050_1) or (D_herbacea_M_contig80_15054_1)

Genes: D_herbacea_M_contig298_7952_1, D_herbacea_M_contig343_9076_1, D_herbacea_M_contig416_10547_1, D_herbacea_M_contig38_9689_1, D_herbacea_M_contig107_722_1, D_herbacea_M_contig85_15380_1, D_herbacea_M_contig503_12003_1, D_herbacea_M_contig755_14642_1, D_herbacea_M_contig5_11907_1, D_herbacea_M_contig372_9581_1, D_herbacea_M_contig217_5760_1, D_herbacea_M_contig2_4855_1, D_herbacea_M_contig225_6031_1, D_herbacea_M_contig125_1720_1, D_herbacea_M_contig143_2584_1, D_herbacea_M_contig107_724_1, D_herbacea_M_contig11_917_1, D_herbacea_M_contig1_43_1, D_herbacea_M_contig107_723_1, D_herbacea_M_contig179_4152_1, D_herbacea_M_contig433_10807_1, D_herbacea_M_contig80_15054_1, D_herbacea_M_contig341_9050_1, D_herbacea_M_contig117_1336_1, D_herbacea_M_contig128_1835_1, D_herbacea_M_contig42_10613_1, D_herbacea_M_contig176_4065_1, D_herbacea_M_contig348_9145_1, D_herbacea_M_contig2_5050_1